Triacylglycerol biosynthesis in Pterulicium gracile

Class: Glycerolipid metabolism. Proteins placed by automatic annotation (unreviewed entries).

Member: diacylglycerol O-acyltransferase (EC 2.3.1.20). Genes: BDV98DRAFT_566732 (A0A5C3QJL9)
  an acyl-CoA + a 1,2-diacyl-sn-glycerol = a triacyl-sn-glycerol + CoA [RHEA:10868]
